Organism: Heterotrigona itama. Proteins placed by automatic annotation (unreviewed entries).

Sub-pathway: hypotaurine from L-cysteine
Step 1 of 2: cysteine dioxygenase (EC 1.13.11.20). Genes: MHI_LOCUS262807 (A0A6V7H401)
  L-cysteine + O2 = 3-sulfino-L-alanine + H(+) [RHEA:20441]

Pathway: taurine biosynthesis (organosulfur biosynthesis) in Heterotrigona itama.
